L-glutamate degradation via mesaconate pathway in Aspergillus nomiae NRRL 13137

Class: Amino-acid degradation. Proteins placed by automatic annotation (unreviewed entries).

Sub-pathway: acetate and pyruvate from L-glutamate
Step 2 of 4: methylaspartate ammonia-lyase (EC 4.3.1.2). Genes: ANOM_003388 (A0A0L1J867)
  (2S,3S)-3-methyl-L-aspartate = mesaconate + NH4(+) [RHEA:12829]
